Fatty acid beta-oxidation in Phenylobacterium deserti

Class: Lipid metabolism. Proteins placed by automatic annotation (unreviewed entries).

Member: 3-hydroxyacyl-CoA dehydrogenase (EC 1.1.1.35). Genes: DJ018_06460 (A0A328AXJ5)
  a (3S)-3-hydroxyacyl-CoA + NAD(+) = a 3-oxoacyl-CoA + NADH + H(+) [RHEA:22432]
